# Oxidative phosphorylation - Neopusillimonas aestuarii
KEGG pathway pud00190
Organism: Neopusillimonas aestuarii (Prokaryotes > Bacteria > Betaproteobacteria > Neopusillimonas)
Projected from a reference pathway through KEGG orthologs, so not all of it need apply to this organism.
Only part of this genome's gene assignments is listed here.
Class: Metabolism > Energy metabolism

Reactions:
- Succinate + Quinone => Fumarate + Hydroquinone. Quinone + Succinate <=> Hydroquinone + Fumarate (R02164, EC 1.3.5.1). Catalysed by succinate dehydrogenase flavoprotein subunit: G9Q38_01750, G9Q38_12985; succinate dehydrogenase iron-sulfur subunit: G9Q38_01745, G9Q38_12980; succinate dehydrogenase cytochrome b subunit: sdhC (G9Q38_12995); succinate dehydrogenase membrane anchor subunit: sdhD (G9Q38_12990).
- Ubiquinone + NADH + H+ => Ubiquinol + NAD+. Ubiquinone + NADH + H+ + 4 H+ <=> Ubiquinol + NAD+ + 4 H+ (R11945, EC 7.1.1.2). Catalysed by NADH-quinone oxidoreductase subunit A: G9Q38_07775; NADH-quinone oxidoreductase subunit B: G9Q38_07780; NADH-quinone oxidoreductase subunit C: G9Q38_07785; NADH-quinone oxidoreductase subunit D: G9Q38_07790; NADH-quinone oxidoreductase subunit E: nuoE (G9Q38_07795); NADH-quinone oxidoreductase subunit F: nuoF (G9Q38_07800); NADH-quinone oxidoreductase subunit G: G9Q38_07805; NADH-quinone oxidoreductase subunit H: nuoH (G9Q38_07810); NADH-quinone oxidoreductase subunit I: nuoI (G9Q38_07815); NADH-quinone oxidoreductase subunit J: G9Q38_07820; NADH-quinone oxidoreductase subunit K: nuoK (G9Q38_07825); NADH-quinone oxidoreductase subunit L: nuoL (G9Q38_07830); NADH-quinone oxidoreductase subunit M: G9Q38_07835; NADH-quinone oxidoreductase subunit N: nuoN (G9Q38_07840).

Other genes on the map:
- ccoN (G9Q38_09150): cytochrome-c oxidase, cbb3-type subunit I [K00404; EC 7.1.1.9]
- ccoO (G9Q38_09155): cytochrome c oxidase cbb3-type subunit II [K00405]
- ccoP (G9Q38_09165): cytochrome c oxidase cbb3-type subunit III [K00406]
- petA (G9Q38_04890): ubiquinol-cytochrome c reductase iron-sulfur subunit [K00411; EC 7.1.1.8]
- G9Q38_06885: cytochrome ubiquinol oxidase subunit I [K00425; EC 7.1.1.7]
- G9Q38_11520: cytochrome ubiquinol oxidase subunit I [K00425; EC 7.1.1.7]
- G9Q38_06890: cytochrome d ubiquinol oxidase subunit II [K00426; EC 7.1.1.7]
- cydB (G9Q38_11515): cytochrome d ubiquinol oxidase subunit II [K00426; EC 7.1.1.7]
- ppk1 (G9Q38_13600): polyphosphate kinase 1 [K00937; EC 2.7.4.1]
- ppa (G9Q38_11875): inorganic diphosphatase [K01507; EC 3.6.1.1]
- atpB (G9Q38_00115): F-type H+-transporting ATPase subunit a [K02108]
- G9Q38_00105: F0F1 ATP synthase subunit B [K02109]
- atpE (G9Q38_00110): F-type H+-transporting ATPase subunit c [K02110]
- G9Q38_00095: F0F1 ATP synthase subunit alpha [K02111; EC 7.1.2.2, 7.2.2.1]
- atpD (G9Q38_00085): F0F1 ATP synthase subunit beta [K02112; EC 7.1.2.2, 7.2.2.1]
- atpG (G9Q38_00090): F-type H+-transporting ATPase subunit gamma [K02115]
- G9Q38_01630: protoheme IX farnesyltransferase [K02257; EC 2.5.1.141]
- G9Q38_01625: heme A synthase [K02259; EC 1.17.99.9]
- ctaD (G9Q38_01595): cytochrome c oxidase subunit I [K02274; EC 7.1.1.9]
- coxB (G9Q38_01590): cytochrome c oxidase subunit II [K02275; EC 7.1.1.9]
- G9Q38_01605: cytochrome c oxidase subunit 3 [K02276; EC 7.1.1.9]
- G9Q38_09890: cytochrome ubiquinol oxidase subunit II [K02297; EC 7.1.1.3]
- G9Q38_09885: cytochrome ubiquinol oxidase subunit I [K02298; EC 7.1.1.3]
- cyoD (G9Q38_09875): cytochrome o ubiquinol oxidase subunit IV [K02300]
- G9Q38_09870: NAD(P)/FAD-dependent oxidoreductase [K03885; EC 1.6.5.9]
- G9Q38_14955: FAD-dependent oxidoreductase [K03885; EC 1.6.5.9]

Modules complete in this genome:
- Cytochrome c oxidase, cbb3-type (M00156)
- NADH:quinone oxidoreductase, prokaryotes (M00144)
- Succinate dehydrogenase, prokaryotes (M00149)
- Cytochrome bc1 complex respiratory unit (M00151)
- Cytochrome c oxidase, prokaryotes (M00155)
- F-type ATPase, prokaryotes and chloroplasts (M00157)
